Arginine and proline metabolism in Ornithobacterium rhinotracheale DSM 15997
Subsystem of EMBL GEMs Ornithobacterium rhinotracheale DSM 15997, a genome-scale metabolic model of Ornithobacterium rhinotracheale DSM 15997. It holds 18 reactions and 9 genes.
The model file names no subsystems; reactions are grouped by the subsystem or pathway that their identifiers have in BiGG, VMH, KEGG or MetaCyc, so a group may be only a fragment of its pathway.

reaction | equation | compartment | EC | gene rule | PMID
4-aminobutyrate transaminase | 4-Aminobutanoate + 2-Oxoglutarate → L-Glutamate + Succinic semialdehyde | cytosol | 2.6.1.19 | hemL | -
Acetylornithine transaminase | N2-Acetyl-L-ornithine + 2-Oxoglutarate ⇌ N-Acetyl-L-glutamate 5-semialdehyde + L-Glutamate | cytosol | 2.6.1.11 | ORNRH_RS00075 | -
N-acetyl-g-glutamyl-phosphate reductase | N-Acetyl-L-glutamate 5-semialdehyde + NADP+ + Phosphate ⇌ N-Acetyl-L-glutamyl 5-phosphate + H+ + NADPH | cytosol | 1.2.1.38 | - | -
Succinate-semialdehyde dehydrogenase (NAD) | H2O + NAD+ + Succinic semialdehyde → 2 H+ + NADH + Succinate | cytosol | 1.2.1.24 | ORNRH_RS10430 | -
Succinate-semialdehyde dehydrogenase (NADP) | H2O + NADP+ + Succinic semialdehyde → 2 H+ + NADPH + Succinate | cytosol | 1.2.1.79 | ORNRH_RS10430 | -
Acetylglutamate kinase | N-Acetyl-L-glutamate + ATP → N-Acetyl-L-glutamyl 5-phosphate + ADP | cytosol | 2.7.2.8 | - | -
Adenosylmethionine decarboxylase | S-Adenosyl-L-methionine + H+ → S-Adenosylmethioninamine + CO2 | cytosol | 4.1.1.50 | - | -
Spermidine synthase | S-Adenosylmethioninamine + Putrescine → 5-Methylthioadenosine + H+ + Spermidine | cytosol | 2.5.1.16 | - | -
Methylthioadenosine nucleosidase | 5-Methylthioadenosine + H2O → 5-Methylthio-D-ribose + Adenine | cytosol | 3.2.2.9 | mtnN | -
Aminopeptidase (pro-gly) | H2O + L-Prolinylglycine → Glycine + L-Proline | cytosol | - | ORNRH_RS03960 | -
Argininosuccinate synthase | L-Aspartate + ATP + L-Citrulline → AMP + N(omega)-(L-Arginino)succinate + H+ + Diphosphate | cytosol | 6.3.4.5 | - | -
Argininosuccinate lyase | N(omega)-(L-Arginino)succinate ⇌ L-Arginine + Fumarate | cytosol | 4.3.2.1 | argH | -
Arginine decarboxylase | L-Arginine + H+ → Agmatine + CO2 | cytosol | 4.1.1.19 | ORNRH_RS09050 | -
Agmatinase | Agmatine + H2O → Putrescine + Urea | cytosol | 3.5.3.11 | speB | -
Putrescine Transaminase | 2-Oxoglutarate + Putrescine → 4-Aminobutanal + L-Glutamate | cytosol | 2.6.1.82 | ORNRH_RS00075 | -
Ornithine transaminase | 2-Oxoglutarate + Ornithine → L-Glutamate + L-Glutamate 5-semialdehyde | cytosol | 2.6.1.13 | ORNRH_RS00075 | -
L-glutamate 5-semialdehyde dehydratase (spontaneous) | L-Glutamate 5-semialdehyde → 1-Pyrroline-5-carboxylate + H+ + H2O | cytosol | - | none (spontaneous) | -
1-pyrroline-5-carboxylate dehydrogenase | 1-Pyrroline-5-carboxylate + 2 H2O + NAD+ → L-Glutamate + H+ + NADH | cytosol | 1.5.1.12 | pruA | -